RNA processing > RNA modification > tRNA methylation > TRM7-TRM732/TRM734 tRNA cytidine/guanosine-methyltransferase complex
Allium sativum, MapMan bin assignment (PLAZA 5.0)

Identifier: 16.5.7.2
Parent bin: RNA processing > RNA modification > tRNA methylation
Child terms with annotated genes: RNA processing > RNA modification > tRNA methylation > TRM7-TRM732/TRM734 tRNA cytidine/guanosine-methyltransferase complex > component TRM732 (1)

RNA processing > RNA modification > tRNA methylation > TRM7-TRM732/TRM734 tRNA cytidine/guanosine-methyltransferase complex > component TRM732 (1):
Asa5G04225
